One subsystem of EMBL GEMs Nitrosomonas cryotolerans ATCC 49181, a genome-scale metabolic model of Nitrosomonas cryotolerans ATCC 49181: 5 reactions and 3 genes.
The model file names no subsystems; reactions are grouped by the subsystem or pathway that their identifiers have in BiGG, VMH, KEGG or MetaCyc, so a group may be only a fragment of its pathway.

1. Hydroxymethylpyrimidine kinase (CTP)
   4-Amino-5-hydroxymethyl-2-methylpyrimidine + CTP -> 4-Amino-2-methyl-5-phosphomethylpyrimidine + CDP + H+  (cytosol)
   Genes: WP_028460767.1

2. Hydroxymethylpyrimidine kinase (UTP)
   4-Amino-5-hydroxymethyl-2-methylpyrimidine + UTP -> 4-Amino-2-methyl-5-phosphomethylpyrimidine + H+ + UDP  (cytosol)
   Genes: WP_028460767.1

3. Hydroxymethylpyrimidine kinase (GTP)
   4-Amino-5-hydroxymethyl-2-methylpyrimidine + GTP -> 4-Amino-2-methyl-5-phosphomethylpyrimidine + GDP + H+  (cytosol)
   Genes: WP_028460767.1

4. 2C-methyl-D-erythritol 2,4 cyclodiphosphate dehydratase
   2-C-methyl-D-erythritol 2,4-cyclodiphosphate + H+ + Ferredoxin (reduced form 4:2) -> 1-hydroxy-2-methyl-2-(E)-butenyl 4-diphosphate + H2O + Ferredoxin (oxidized form 4:2)  (cytosol)
   Genes: WP_028460437.1

5. Phosphopantothenate-cysteine ligase, EC 6.3.2.5
   D-4'-Phosphopantothenate + CTP + L-Cysteine -> N-((R)-4-Phosphopantothenoyl)-L-cysteine + CDP + H+ + Phosphate  (cytosol)
   Genes: WP_036572702.1

Genes: WP_028460767.1, WP_028460437.1, WP_036572702.1

Subsystem: Vitamins and Cofactor Biosynthesis